Glutathione metabolism in Sphingorhabdus rigui

Class: Sulfur metabolism. Proteins placed by automatic annotation (unreviewed entries).

Member: gamma-glutamyltransferase (EC 2.3.2.2); glutathione gamma-glutamate hydrolase (EC 3.4.19.13). Genes: GGR91_000399 (A0A840AYT8)
  an N-terminal (5-L-glutamyl)-[peptide] + an alpha-amino acid = 5-L-glutamyl amino acid + an N-terminal L-alpha-aminoacyl-[peptide] [RHEA:23904]
  an S-substituted glutathione + H2O = an S-substituted L-cysteinylglycine + L-glutamate [RHEA:59468]
  glutathione + H2O = L-cysteinylglycine + L-glutamate [RHEA:28807]
